One subsystem of YL32 (AGStecher/OMM12-Resource), a genome-scale metabolic model of Enterocloster clostridioformis: 4 reactions and 1 gene.

- Phosphate + 2-alpha-D-Glucosyl-D-glucose -> D-Glucose + beta-D-Glucose 1-phosphate in the cytosol. 2-alpha-D-glucosyl-D-glucose:phosphate beta-D-glucosyltransferase (EC 2.4.1.230), encoded by QQQ99588_1.
- beta-D-Glucose 1-phosphate <-> beta-D-Glucose 6-phosphate in the cytosol. beta-D-Glucose 1-phosphate 1,6-phosphomutase (EC 5.4.2.6), no gene assigned.
- Phosphate + 2-alpha-D-Glucosyl-D-glucose -> beta-D-Glucose + beta-D-Glucose 1-phosphate in the cytosol. 2-alpha-D-glucosyl-D-glucose:phosphate beta-D-glucosyltransferase (EC 2.4.1.230), encoded by QQQ99588_1.
- Phosphate + 2-alpha-D-Glucosyl-D-glucose -> beta-D-Glucose 1-phosphate + ALPHA-D-GLUCOSE in the cytosol. 2-alpha-D-glucosyl-D-glucose:phosphate beta-D-glucosyltransferase (EC 2.4.1.230), encoded by QQQ99588_1.

Subsystem: kojibiose degradation